Myo-inositol biosynthesis in Nesospiza acunhae

Class: Polyol metabolism. Proteins placed by automatic annotation (unreviewed entries).

Sub-pathway: myo-inositol from D-glucose 6-phosphate
Step 1 of 2: inositol-3-phosphate synthase (EC 5.5.1.4). Genes: Isyna1a (NESACU_R15462, A0A7K7SA10)
  D-glucose 6-phosphate = 1D-myo-inositol 3-phosphate [RHEA:10716]
Step 2 of 2: inositol-phosphate phosphatase (EC 3.1.3.25). Genes: Impa2 (NESACU_R14215, A0A7K7S533)
  a myo-inositol phosphate + H2O = myo-inositol + phosphate [RHEA:24056]

Not placed at a step:
Other members. Genes: Impa1 (NESACU_R00606, A0A7K7RQC0)
